Organism: Zoysia pacifica
Source: PlantRegMap (part 6 of 15)

Genes with the motif in their promoter, continued:
Zpz_sc00486.1.g00290.1.sm.mkhc, Zpz_sc00486.1.g00300.1.am.mk, Zpz_sc00487.1.g00070.1.am.mk, Zpz_sc00488.1.g00050.1.sm.mk, Zpz_sc00488.1.g00090.1.am.mk, Zpz_sc00490.1.g00010.1.am.mk, Zpz_sc00490.1.g00100.1.sm.mk, Zpz_sc00490.1.g00110.1.sm.mkhc, Zpz_sc00490.1.g00140.1.am.mk, Zpz_sc00491.1.g00050.1.sm.mkhc, Zpz_sc00491.1.g00170.1.sm.mkhc, Zpz_sc00491.1.g00210.1.am.mk, Zpz_sc00491.1.g00240.1.am.mk, Zpz_sc00491.1.g00270.1.sm.mkhc, Zpz_sc00491.1.g00300.1.sm.mkhc, Zpz_sc00491.1.g00320.1.sm.mkhc, Zpz_sc00491.1.g00330.1.sm.mkhc, Zpz_sc00491.1.g00340.1.sm.mkhc, Zpz_sc00491.1.g00350.1.sm.mk, Zpz_sc00492.1.g00010.1.sm.mkhc, Zpz_sc00492.1.g00130.1.sm.mk, Zpz_sc00492.1.g00160.1.sm.mk, Zpz_sc00492.1.g00170.1.am.mk, Zpz_sc00493.1.g00010.1.am.mk, Zpz_sc00493.1.g00020.1.sm.mkhc,
Zpz_sc00493.1.g00040.1.am.mk, Zpz_sc00493.1.g00050.1.am.mk, Zpz_sc00495.1.g00040.1.am.mk, Zpz_sc00495.1.g00050.1.sm.mkhc, Zpz_sc00495.1.g00150.1.am.mkhc, Zpz_sc00495.1.g00210.1.am.mk, Zpz_sc00495.1.g00220.1.sm.mkhc, Zpz_sc00495.1.g00250.1.am.mk, Zpz_sc00495.1.g00390.1.am.mkhc, Zpz_sc00495.1.g00400.1.sm.mkhc, Zpz_sc00495.1.g00490.1.sm.mkhc, Zpz_sc00496.1.g00060.1.sm.mk, Zpz_sc00496.1.g00140.1.sm.mkhc, Zpz_sc00496.1.g00150.1.sm.mkhc, Zpz_sc00496.1.g00190.1.am.mk, Zpz_sc00496.1.g00210.1.sm.mk, Zpz_sc00496.1.g00220.1.sm.mkhc, Zpz_sc00497.1.g00080.1.sm.mkhc, Zpz_sc00497.1.g00100.1.am.mk, Zpz_sc00497.1.g00140.1.sm.mkhc, Zpz_sc00497.1.g00150.1.sm.mk, Zpz_sc00497.1.g00170.1.am.mk, Zpz_sc00497.1.g00230.1.sm.mkhc, Zpz_sc00497.1.g00240.1.am.mk, Zpz_sc00497.1.g00250.1.sm.mk,
Zpz_sc00497.1.g00260.1.am.mk, Zpz_sc00498.1.g00060.1.am.mk, Zpz_sc00498.1.g00080.1.am.mkhc, Zpz_sc00499.1.g00020.1.sm.mk, Zpz_sc00499.1.g00050.1.am.mk, Zpz_sc00499.1.g00060.1.am.mk, Zpz_sc00499.1.g00140.1.am.mk, Zpz_sc00499.1.g00150.1.sm.mk, Zpz_sc00499.1.g00240.1.sm.mkhc, Zpz_sc00499.1.g00250.1.am.mkhc, Zpz_sc00499.1.g00260.1.am.mk, Zpz_sc00499.1.g00280.1.am.mk, Zpz_sc00501.1.g00090.1.sm.mk, Zpz_sc00501.1.g00100.1.sm.mkhc, Zpz_sc00501.1.g00120.1.am.mk, Zpz_sc00501.1.g00150.1.sm.mk, Zpz_sc00501.1.g00160.1.am.mkhc, Zpz_sc00501.1.g00170.1.am.mk, Zpz_sc00501.1.g00260.1.am.mk, Zpz_sc00501.1.g00290.1.sm.mkhc, Zpz_sc00502.1.g00090.1.am.mk, Zpz_sc00502.1.g00150.1.sm.mk, Zpz_sc00505.1.g00020.1.am.mk, Zpz_sc00505.1.g00070.1.am.mk, Zpz_sc00505.1.g00090.1.sm.mkhc,
Zpz_sc00505.1.g00100.1.am.mk, Zpz_sc00505.1.g00110.1.am.mk, Zpz_sc00505.1.g00200.1.sm.mk, Zpz_sc00505.1.g00210.1.am.mk, Zpz_sc00506.1.g00010.1.sm.mkhc, Zpz_sc00506.1.g00050.1.am.mkhc, Zpz_sc00506.1.g00080.1.am.mkhc, Zpz_sc00506.1.g00090.1.am.mk, Zpz_sc00506.1.g00100.1.am.mk, Zpz_sc00506.1.g00110.1.am.mk, Zpz_sc00506.1.g00120.1.sm.mk, Zpz_sc00506.1.g00130.1.sm.mkhc, Zpz_sc00506.1.g00140.1.sm.mkhc, Zpz_sc00506.1.g00150.1.sm.mkhc, Zpz_sc00506.1.g00160.1.sm.mkhc, Zpz_sc00506.1.g00170.1.am.mk, Zpz_sc00508.1.g00020.1.sm.mk, Zpz_sc00508.1.g00050.1.am.mk, Zpz_sc00509.1.g00130.1.am.mk, Zpz_sc00509.1.g00140.1.am.mk, Zpz_sc00509.1.g00160.1.sm.mkhc, Zpz_sc00509.1.g00260.1.sm.mkhc, Zpz_sc00509.1.g00280.1.sm.mkhc, Zpz_sc00509.1.g00290.1.sm.mkhc, Zpz_sc00509.1.g00330.1.am.mk,
Zpz_sc00510.1.g00030.1.sm.mkhc, Zpz_sc00510.1.g00090.1.am.mkhc, Zpz_sc00510.1.g00110.1.am.mkhc, Zpz_sc00510.1.g00170.1.sm.mk, Zpz_sc00510.1.g00180.1.am.mk, Zpz_sc00511.1.g00020.1.sm.mk, Zpz_sc00511.1.g00190.1.am.mk, Zpz_sc00511.1.g00230.1.sm.mk, Zpz_sc00511.1.g00250.1.am.mk, Zpz_sc00511.1.g00280.1.sm.mkhc, Zpz_sc00511.1.g00340.1.sm.mkhc, Zpz_sc00513.1.g00020.1.sm.mk, Zpz_sc00513.1.g00130.1.sm.mk, Zpz_sc00513.1.g00150.1.sm.mk, Zpz_sc00513.1.g00190.1.am.mk, Zpz_sc00514.1.g00020.1.am.mk, Zpz_sc00514.1.g00080.1.am.mk, Zpz_sc00514.1.g00100.1.sm.mk, Zpz_sc00514.1.g00130.1.sm.mk, Zpz_sc00514.1.g00200.1.sm.mk, Zpz_sc00514.1.g00210.1.sm.mkhc, Zpz_sc00514.1.g00260.1.sm.mk, Zpz_sc00515.1.g00090.1.am.mk, Zpz_sc00515.1.g00120.1.sm.mkhc, Zpz_sc00515.1.g00130.1.am.mk,
Zpz_sc00515.1.g00140.1.am.mkhc, Zpz_sc00516.1.g00050.1.am.mkhc, Zpz_sc00516.1.g00080.1.sm.mkhc, Zpz_sc00516.1.g00100.1.sm.mkhc, Zpz_sc00517.1.g00020.1.am.mk, Zpz_sc00517.1.g00080.1.am.mk, Zpz_sc00517.1.g00130.1.am.mk, Zpz_sc00517.1.g00140.1.sm.mk, Zpz_sc00517.1.g00180.1.am.mk, Zpz_sc00517.1.g00260.1.sm.mkhc, Zpz_sc00517.1.g00290.1.sm.mkhc, Zpz_sc00517.1.g00300.1.sm.mk, Zpz_sc00518.1.g00010.1.am.mk, Zpz_sc00518.1.g00050.1.am.mk, Zpz_sc00518.1.g00060.1.sm.mkhc, Zpz_sc00518.1.g00080.1.sm.mkhc, Zpz_sc00518.1.g00180.1.am.mk, Zpz_sc00518.1.g00240.1.sm.mk, Zpz_sc00518.1.g00280.1.sm.mkhc, Zpz_sc00519.1.g00070.1.am.mkhc, Zpz_sc00520.1.g00200.1.sm.mk, Zpz_sc00521.1.g00070.1.sm.mkhc, Zpz_sc00521.1.g00120.1.am.mk, Zpz_sc00521.1.g00130.1.sm.mk, Zpz_sc00521.1.g00140.1.sm.mk,
Zpz_sc00521.1.g00250.1.am.mk, Zpz_sc00521.1.g00270.1.sm.mkhc, Zpz_sc00521.1.g00280.1.sm.mkhc, Zpz_sc00521.1.g00380.1.sm.mkhc, Zpz_sc00521.1.g00400.1.sm.mk, Zpz_sc00521.1.g00410.1.sm.mkhc, Zpz_sc00522.1.g00010.1.am.mk, Zpz_sc00522.1.g00020.1.sm.mk, Zpz_sc00522.1.g00030.1.sm.mkhc, Zpz_sc00522.1.g00040.1.sm.mk, Zpz_sc00522.1.g00080.1.am.mk, Zpz_sc00522.1.g00090.1.sm.mkhc, Zpz_sc00522.1.g00100.1.sm.mkhc, Zpz_sc00522.1.g00180.1.am.mk, Zpz_sc00522.1.g00240.1.sm.mk, Zpz_sc00522.1.g00270.1.sm.mk, Zpz_sc00522.1.g00280.1.sm.mk, Zpz_sc00522.1.g00300.1.sm.mkhc, Zpz_sc00522.1.g00340.1.sm.mk, Zpz_sc00522.1.g00380.1.am.mk, Zpz_sc00522.1.g00400.1.sm.mk, Zpz_sc00522.1.g00450.1.sm.mk, Zpz_sc00523.1.g00140.1.am.mk, Zpz_sc00523.1.g00180.1.sm.mk, Zpz_sc00523.1.g00220.1.sm.mkhc,
Zpz_sc00523.1.g00240.1.am.mkhc, Zpz_sc00523.1.g00290.1.sm.mkhc, Zpz_sc00524.1.g00040.1.sm.mkhc, Zpz_sc00524.1.g00090.1.sm.mkhc, Zpz_sc00524.1.g00140.1.am.mkhc, Zpz_sc00524.1.g00160.1.sm.mk, Zpz_sc00524.1.g00190.1.sm.mkhc, Zpz_sc00525.1.g00020.1.sm.mkhc, Zpz_sc00525.1.g00080.1.am.mk, Zpz_sc00525.1.g00100.1.sm.mkhc, Zpz_sc00526.1.g00060.1.sm.mkhc, Zpz_sc00526.1.g00240.1.am.mk, Zpz_sc00526.1.g00250.1.am.mk, Zpz_sc00526.1.g00280.1.sm.mk, Zpz_sc00526.1.g00300.1.am.mk, Zpz_sc00526.1.g00310.1.am.mk, Zpz_sc00527.1.g00100.1.am.mkhc, Zpz_sc00527.1.g00170.1.sm.mkhc, Zpz_sc00527.1.g00190.1.sm.mk, Zpz_sc00527.1.g00230.1.sm.mk, Zpz_sc00528.1.g00020.1.am.mk, Zpz_sc00528.1.g00030.1.am.mk, Zpz_sc00528.1.g00040.1.sm.mkhc, Zpz_sc00528.1.g00060.1.sm.mkhc, Zpz_sc00528.1.g00080.1.am.mk,
Zpz_sc00528.1.g00150.1.sm.mk, Zpz_sc00528.1.g00160.1.am.mk, Zpz_sc00528.1.g00170.1.sm.mkhc, Zpz_sc00529.1.g00010.1.sm.mk, Zpz_sc00529.1.g00170.1.am.mk, Zpz_sc00529.1.g00190.1.sm.mkhc, Zpz_sc00529.1.g00210.1.sm.mk, Zpz_sc00529.1.g00260.1.am.mk, Zpz_sc00529.1.g00270.1.sm.mk, Zpz_sc00529.1.g00290.1.sm.mkhc, Zpz_sc00529.1.g00300.1.sm.mk, Zpz_sc00530.1.g00010.1.sm.mkhc, Zpz_sc00530.1.g00110.1.sm.mkhc, Zpz_sc00530.1.g00180.1.sm.mk, Zpz_sc00530.1.g00210.1.sm.mkhc, Zpz_sc00530.1.g00230.1.sm.mkhc, Zpz_sc00530.1.g00270.1.am.mkhc, Zpz_sc00530.1.g00320.1.sm.mk, Zpz_sc00530.1.g00330.1.sm.mkhc, Zpz_sc00531.1.g00040.1.am.mk, Zpz_sc00531.1.g00100.1.am.mk, Zpz_sc00531.1.g00180.1.sm.mk, Zpz_sc00531.1.g00200.1.sm.mkhc, Zpz_sc00531.1.g00250.1.sm.mk, Zpz_sc00532.1.g00090.1.sm.mkhc,
Zpz_sc00532.1.g00100.1.sm.mkhc, Zpz_sc00532.1.g00120.1.sm.mk, Zpz_sc00532.1.g00130.1.am.mk, Zpz_sc00532.1.g00170.1.am.mk, Zpz_sc00532.1.g00230.1.sm.mkhc, Zpz_sc00532.1.g00260.1.sm.mk, Zpz_sc00532.1.g00280.1.sm.mkhc, Zpz_sc00532.1.g00340.1.sm.mk, Zpz_sc00532.1.g00400.1.sm.mk, Zpz_sc00533.1.g00070.1.sm.mk, Zpz_sc00533.1.g00080.1.am.mkhc, Zpz_sc00533.1.g00110.1.am.mk, Zpz_sc00533.1.g00120.1.am.mk, Zpz_sc00533.1.g00140.1.sm.mkhc, Zpz_sc00533.1.g00240.1.sm.mkhc, Zpz_sc00533.1.g00270.1.sm.mkhc, Zpz_sc00533.1.g00290.1.am.mk, Zpz_sc00533.1.g00310.1.sm.mkhc, Zpz_sc00533.1.g00320.1.am.mk, Zpz_sc00533.1.g00340.1.am.mk, Zpz_sc00534.1.g00020.1.sm.mkhc, Zpz_sc00534.1.g00120.1.sm.mkhc, Zpz_sc00534.1.g00170.1.sm.mkhc, Zpz_sc00534.1.g00210.1.sm.mk, Zpz_sc00535.1.g00030.1.sm.mkhc,
Zpz_sc00535.1.g00090.1.am.mkhc, Zpz_sc00535.1.g00100.1.am.mk, Zpz_sc00535.1.g00140.1.am.mk, Zpz_sc00535.1.g00150.1.sm.mk, Zpz_sc00535.1.g00190.1.sm.mkhc, Zpz_sc00535.1.g00210.1.sm.mk, Zpz_sc00535.1.g00280.1.am.mk, Zpz_sc00535.1.g00430.1.sm.mkhc, Zpz_sc00536.1.g00030.1.sm.mkhc, Zpz_sc00536.1.g00060.1.sm.mkhc, Zpz_sc00536.1.g00140.1.sm.mk, Zpz_sc00536.1.g00260.1.sm.mkhc, Zpz_sc00537.1.g00030.1.sm.mk, Zpz_sc00537.1.g00040.1.sm.mk, Zpz_sc00537.1.g00160.1.sm.mkhc, Zpz_sc00537.1.g00180.1.sm.mkhc, Zpz_sc00537.1.g00200.1.am.mk, Zpz_sc00537.1.g00220.1.am.mkhc, Zpz_sc00538.1.g00020.1.am.mkhc, Zpz_sc00538.1.g00110.1.sm.mk, Zpz_sc00539.1.g00010.1.sm.mk, Zpz_sc00539.1.g00030.1.am.mk, Zpz_sc00539.1.g00040.1.am.mk, Zpz_sc00539.1.g00060.1.am.mk, Zpz_sc00539.1.g00090.1.sm.mkhc,
Zpz_sc00539.1.g00100.1.am.mk, Zpz_sc00539.1.g00120.1.sm.mk, Zpz_sc00539.1.g00130.1.sm.mk, Zpz_sc00539.1.g00210.1.am.mk, Zpz_sc00539.1.g00240.1.sm.mk, Zpz_sc00539.1.g00290.1.am.mk, Zpz_sc00539.1.g00330.1.am.mk, Zpz_sc00539.1.g00350.1.am.mkhc, Zpz_sc00540.1.g00110.1.sm.mk, Zpz_sc00541.1.g00100.1.sm.mkhc, Zpz_sc00543.1.g00050.1.sm.mkhc, Zpz_sc00543.1.g00130.1.am.mk, Zpz_sc00543.1.g00140.1.am.mk, Zpz_sc00544.1.g00060.1.sm.mkhc, Zpz_sc00544.1.g00080.1.am.mk, Zpz_sc00544.1.g00100.1.sm.mkhc, Zpz_sc00544.1.g00130.1.sm.mk, Zpz_sc00544.1.g00140.1.am.mk, Zpz_sc00544.1.g00160.1.am.mk, Zpz_sc00544.1.g00170.1.sm.mk, Zpz_sc00544.1.g00180.1.am.mk, Zpz_sc00545.1.g00050.1.sm.mkhc, Zpz_sc00545.1.g00090.1.sm.mk, Zpz_sc00545.1.g00110.1.sm.mk, Zpz_sc00545.1.g00130.1.sm.mk,
Zpz_sc00546.1.g00020.1.am.mk, Zpz_sc00546.1.g00070.1.am.mk, Zpz_sc00546.1.g00100.1.sm.mk, Zpz_sc00546.1.g00170.1.am.mk, Zpz_sc00546.1.g00210.1.sm.mk, Zpz_sc00546.1.g00280.1.am.mkhc, Zpz_sc00546.1.g00300.1.sm.mkhc, Zpz_sc00546.1.g00310.1.sm.mk, Zpz_sc00546.1.g00390.1.sm.mkhc, Zpz_sc00547.1.g00020.1.am.mk, Zpz_sc00547.1.g00030.1.am.mk, Zpz_sc00547.1.g00050.1.sm.mk, Zpz_sc00547.1.g00070.1.sm.mkhc, Zpz_sc00547.1.g00120.1.am.mk, Zpz_sc00547.1.g00190.1.sm.mk, Zpz_sc00547.1.g00210.1.am.mk, Zpz_sc00547.1.g00220.1.sm.mkhc, Zpz_sc00547.1.g00260.1.am.mk, Zpz_sc00548.1.g00040.1.sm.mk, Zpz_sc00548.1.g00130.1.sm.mkhc, Zpz_sc00548.1.g00270.1.am.mk, Zpz_sc00549.1.g00110.1.am.mk, Zpz_sc00549.1.g00130.1.am.mk, Zpz_sc00549.1.g00140.1.am.mk, Zpz_sc00550.1.g00160.1.sm.mk,
Zpz_sc00550.1.g00220.1.am.mkhc, Zpz_sc00550.1.g00370.1.sm.mk, Zpz_sc00550.1.g00380.1.am.mkhc, Zpz_sc00550.1.g00390.1.am.mk, Zpz_sc00551.1.g00100.1.sm.mkhc, Zpz_sc00552.1.g00100.1.sm.mk, Zpz_sc00552.1.g00110.1.sm.mkhc, Zpz_sc00553.1.g00120.1.am.mk, Zpz_sc00553.1.g00130.1.am.mk, Zpz_sc00553.1.g00140.1.sm.mkhc, Zpz_sc00553.1.g00170.1.sm.mkhc, Zpz_sc00553.1.g00190.1.am.mk, Zpz_sc00553.1.g00200.1.am.mk, Zpz_sc00553.1.g00210.1.am.mk, Zpz_sc00553.1.g00250.1.sm.mk, Zpz_sc00553.1.g00300.1.sm.mkhc, Zpz_sc00553.1.g00340.1.am.mk, Zpz_sc00554.1.g00070.1.am.mk, Zpz_sc00554.1.g00140.1.am.mk, Zpz_sc00554.1.g00180.1.sm.mkhc, Zpz_sc00554.1.g00210.1.am.mk, Zpz_sc00554.1.g00230.1.am.mk, Zpz_sc00554.1.g00280.1.am.mk, Zpz_sc00555.1.g00050.1.am.mk, Zpz_sc00555.1.g00090.1.sm.mkhc,
Zpz_sc00555.1.g00100.1.sm.mkhc, Zpz_sc00555.1.g00120.1.am.mkhc, Zpz_sc00555.1.g00140.1.es.mkhc, Zpz_sc00555.1.g00160.1.am.mk, Zpz_sc00555.1.g00170.1.am.mk, Zpz_sc00555.1.g00200.1.sm.mkhc, Zpz_sc00556.1.g00050.1.sm.mkhc, Zpz_sc00556.1.g00080.1.sm.mkhc, Zpz_sc00556.1.g00150.1.sm.mkhc, Zpz_sc00556.1.g00170.1.sm.mk, Zpz_sc00556.1.g00180.1.sm.mk, Zpz_sc00556.1.g00190.1.sm.mkhc, Zpz_sc00556.1.g00210.1.am.mk, Zpz_sc00556.1.g00230.1.am.mkhc, Zpz_sc00556.1.g00300.1.am.mk, Zpz_sc00557.1.g00080.1.sm.mkhc, Zpz_sc00557.1.g00090.1.am.mk, Zpz_sc00557.1.g00200.1.sm.mkhc, Zpz_sc00557.1.g00210.1.am.mk, Zpz_sc00557.1.g00220.1.am.mk, Zpz_sc00557.1.g00250.1.sm.mk, Zpz_sc00558.1.g00060.1.sm.mkhc, Zpz_sc00558.1.g00070.1.am.mk, Zpz_sc00558.1.g00100.1.am.mk, Zpz_sc00558.1.g00130.1.am.mk,
Zpz_sc00558.1.g00140.1.am.mk, Zpz_sc00559.1.g00150.1.am.mk, Zpz_sc00559.1.g00180.1.sm.mkhc, Zpz_sc00559.1.g00190.1.sm.mkhc, Zpz_sc00559.1.g00210.1.am.mk, Zpz_sc00559.1.g00230.1.sm.mk, Zpz_sc00559.1.g00240.1.am.mk, Zpz_sc00559.1.g00270.1.am.mk, Zpz_sc00560.1.g00080.1.sm.mkhc, Zpz_sc00560.1.g00090.1.sm.mk, Zpz_sc00560.1.g00140.1.am.mk, Zpz_sc00560.1.g00150.1.sm.mk, Zpz_sc00560.1.g00170.1.am.mk, Zpz_sc00560.1.g00350.1.sm.mk, Zpz_sc00561.1.g00020.1.am.mk, Zpz_sc00561.1.g00080.1.am.mk, Zpz_sc00561.1.g00120.1.am.mk, Zpz_sc00562.1.g00060.1.sm.mkhc, Zpz_sc00562.1.g00130.1.am.mk, Zpz_sc00562.1.g00190.1.am.mkhc, Zpz_sc00562.1.g00220.1.sm.mkhc, Zpz_sc00562.1.g00230.1.sm.mkhc, Zpz_sc00562.1.g00280.1.sm.mkhc, Zpz_sc00563.1.g00030.1.am.mk, Zpz_sc00563.1.g00060.1.am.mk,
Zpz_sc00563.1.g00070.1.am.mk, Zpz_sc00563.1.g00110.1.am.mk, Zpz_sc00563.1.g00140.1.sm.mkhc, Zpz_sc00563.1.g00170.1.am.mk, Zpz_sc00563.1.g00180.1.sm.mkhc, Zpz_sc00563.1.g00190.1.sm.mkhc, Zpz_sc00563.1.g00220.1.sm.mkhc, Zpz_sc00563.1.g00300.1.sm.mkhc, Zpz_sc00563.1.g00330.1.es.mkhc, Zpz_sc00564.1.g00010.1.am.mk, Zpz_sc00564.1.g00040.1.am.mk, Zpz_sc00564.1.g00080.1.am.mk, Zpz_sc00564.1.g00150.1.am.mkhc, Zpz_sc00564.1.g00170.1.es.mkhc, Zpz_sc00565.1.g00090.1.sm.mkhc, Zpz_sc00565.1.g00110.1.am.mk, Zpz_sc00565.1.g00140.1.am.mkhc, Zpz_sc00565.1.g00190.1.sm.mkhc, Zpz_sc00565.1.g00200.1.am.mk, Zpz_sc00565.1.g00250.1.sm.mkhc, Zpz_sc00565.1.g00290.1.sm.mk, Zpz_sc00565.1.g00350.1.am.mk, Zpz_sc00565.1.g00360.1.sm.mk, Zpz_sc00565.1.g00430.1.am.mk, Zpz_sc00565.1.g00440.1.am.mk,
Zpz_sc00566.1.g00040.1.am.mk, Zpz_sc00567.1.g00120.1.sm.mk, Zpz_sc00567.1.g00140.1.sm.mkhc, Zpz_sc00567.1.g00180.1.am.mk, Zpz_sc00567.1.g00190.1.sm.mk, Zpz_sc00568.1.g00110.1.sm.mkhc, Zpz_sc00569.1.g00060.1.am.mk, Zpz_sc00569.1.g00080.1.am.mk, Zpz_sc00569.1.g00120.1.am.mk, Zpz_sc00569.1.g00200.1.sm.mkhc, Zpz_sc00569.1.g00280.1.sm.mkhc, Zpz_sc00569.1.g00350.1.am.mk, Zpz_sc00569.1.g00370.1.es.mkhc, Zpz_sc00570.1.g00040.1.sm.mk, Zpz_sc00570.1.g00050.1.am.mk, Zpz_sc00573.1.g00010.1.am.mk, Zpz_sc00573.1.g00100.1.sm.mk, Zpz_sc00575.1.g00050.1.am.mk, Zpz_sc00576.1.g00010.1.am.mk, Zpz_sc00576.1.g00050.1.sm.mkhc, Zpz_sc00576.1.g00060.1.sm.mkhc, Zpz_sc00576.1.g00100.1.sm.mk, Zpz_sc00576.1.g00160.1.sm.mkhc, Zpz_sc00576.1.g00170.1.sm.mk, Zpz_sc00576.1.g00180.1.sm.mkhc,
Zpz_sc00576.1.g00200.1.sm.mk, Zpz_sc00576.1.g00300.1.sm.mkhc, Zpz_sc00577.1.g00010.1.am.mk, Zpz_sc00577.1.g00100.1.am.mk, Zpz_sc00578.1.g00020.1.sm.mk, Zpz_sc00578.1.g00060.1.sm.mkhc, Zpz_sc00578.1.g00070.1.sm.mkhc, Zpz_sc00578.1.g00100.1.sm.mk, Zpz_sc00578.1.g00130.1.am.mk, Zpz_sc00578.1.g00220.1.am.mk, Zpz_sc00578.1.g00270.1.sm.mkhc, Zpz_sc00579.1.g00040.1.sm.mk, Zpz_sc00579.1.g00110.1.sm.mk, Zpz_sc00579.1.g00130.1.sm.mkhc, Zpz_sc00579.1.g00140.1.sm.mkhc, Zpz_sc00579.1.g00150.1.sm.mkhc, Zpz_sc00579.1.g00210.1.am.mk, Zpz_sc00579.1.g00220.1.sm.mk, Zpz_sc00579.1.g00260.1.am.mk, Zpz_sc00579.1.g00300.1.am.mk, Zpz_sc00579.1.g00320.1.am.mkhc, Zpz_sc00579.1.g00340.1.am.mk, Zpz_sc00579.1.g00400.1.sm.mk, Zpz_sc00580.1.g00060.1.sm.mkhc, Zpz_sc00580.1.g00070.1.am.mk,
Zpz_sc00580.1.g00100.1.sm.mkhc, Zpz_sc00580.1.g00160.1.am.mkhc, Zpz_sc00580.1.g00260.1.sm.mkhc, Zpz_sc00580.1.g00270.1.sm.mk, Zpz_sc00581.1.g00030.1.sm.mkhc, Zpz_sc00581.1.g00040.1.am.mk, Zpz_sc00581.1.g00050.1.am.mk, Zpz_sc00581.1.g00060.1.sm.mk, Zpz_sc00581.1.g00090.1.am.mk, Zpz_sc00581.1.g00130.1.am.mk, Zpz_sc00581.1.g00180.1.sm.mkhc, Zpz_sc00581.1.g00190.1.am.mk, Zpz_sc00581.1.g00210.1.sm.mk, Zpz_sc00582.1.g00030.1.am.mk, Zpz_sc00582.1.g00040.1.sm.mkhc, Zpz_sc00582.1.g00050.1.sm.mkhc, Zpz_sc00582.1.g00060.1.sm.mk, Zpz_sc00582.1.g00070.1.sm.mk, Zpz_sc00583.1.g00040.1.sm.mk, Zpz_sc00583.1.g00050.1.sm.mk, Zpz_sc00584.1.g00050.1.sm.mkhc, Zpz_sc00584.1.g00120.1.sm.mk, Zpz_sc00584.1.g00140.1.sm.mkhc, Zpz_sc00584.1.g00170.1.am.mk, Zpz_sc00584.1.g00340.1.am.mk,
Zpz_sc00584.1.g00350.1.am.mk, Zpz_sc00584.1.g00360.1.am.mk, Zpz_sc00585.1.g00040.1.am.mkhc, Zpz_sc00585.1.g00070.1.am.mk, Zpz_sc00585.1.g00100.1.es.mkhc, Zpz_sc00585.1.g00120.1.am.mk, Zpz_sc00585.1.g00150.1.am.mk, Zpz_sc00585.1.g00210.1.am.mk, Zpz_sc00585.1.g00230.1.sm.mk, Zpz_sc00585.1.g00240.1.sm.mk, Zpz_sc00585.1.g00270.1.sm.mkhc, Zpz_sc00585.1.g00390.1.am.mk, Zpz_sc00586.1.g00010.1.sm.mk, Zpz_sc00586.1.g00020.1.sm.mkhc, Zpz_sc00586.1.g00030.1.sm.mkhc, Zpz_sc00586.1.g00060.1.sm.mkhc, Zpz_sc00586.1.g00070.1.sm.mkhc, Zpz_sc00586.1.g00090.1.am.mk, Zpz_sc00586.1.g00130.1.am.mk, Zpz_sc00586.1.g00170.1.am.mkhc, Zpz_sc00586.1.g00230.1.sm.mkhc, Zpz_sc00586.1.g00270.1.am.mkhc, Zpz_sc00586.1.g00290.1.am.mk, Zpz_sc00586.1.g00390.1.sm.mk, Zpz_sc00587.1.g00060.1.sm.mk,
Zpz_sc00587.1.g00130.1.sm.mkhc, Zpz_sc00587.1.g00150.1.am.mkhc, Zpz_sc00587.1.g00180.1.am.mk, Zpz_sc00587.1.g00210.1.sm.mk, Zpz_sc00587.1.g00220.1.am.mk, Zpz_sc00588.1.g00010.1.am.mk, Zpz_sc00588.1.g00110.1.sm.mkhc, Zpz_sc00588.1.g00150.1.sm.mk, Zpz_sc00588.1.g00160.1.sm.mkhc, Zpz_sc00588.1.g00180.1.am.mk, Zpz_sc00588.1.g00270.1.sm.mkhc, Zpz_sc00588.1.g00330.1.am.mk, Zpz_sc00588.1.g00370.1.sm.mkhc, Zpz_sc00589.1.g00020.1.sm.mkhc, Zpz_sc00589.1.g00030.1.am.mk, Zpz_sc00589.1.g00070.1.am.mk, Zpz_sc00589.1.g00080.1.am.mk, Zpz_sc00589.1.g00110.1.am.mkhc, Zpz_sc00589.1.g00150.1.am.mkhc, Zpz_sc00589.1.g00160.1.am.mkhc, Zpz_sc00589.1.g00210.1.am.mk, Zpz_sc00589.1.g00220.1.am.mkhc, Zpz_sc00590.1.g00110.1.sm.mkhc, Zpz_sc00590.1.g00160.1.am.mkhc, Zpz_sc00590.1.g00170.1.es.mkhc,
Zpz_sc00591.1.g00020.1.sm.mkhc, Zpz_sc00591.1.g00030.1.sm.mk, Zpz_sc00591.1.g00200.1.am.mk, Zpz_sc00591.1.g00210.1.sm.mkhc, Zpz_sc00591.1.g00220.1.am.mkhc, Zpz_sc00591.1.g00260.1.sm.mkhc, Zpz_sc00592.1.g00010.1.am.mk, Zpz_sc00592.1.g00060.1.sm.mk, Zpz_sc00592.1.g00080.1.sm.mkhc, Zpz_sc00592.1.g00140.1.am.mk, Zpz_sc00592.1.g00150.1.sm.mkhc, Zpz_sc00592.1.g00160.1.es.mkhc, Zpz_sc00592.1.g00170.1.sm.mk, Zpz_sc00592.1.g00180.1.sm.mk, Zpz_sc00592.1.g00190.1.sm.mk, Zpz_sc00592.1.g00230.1.sm.mk, Zpz_sc00592.1.g00310.1.am.mk, Zpz_sc00593.1.g00020.1.sm.mk, Zpz_sc00593.1.g00090.1.sm.mk, Zpz_sc00593.1.g00110.1.am.mk, Zpz_sc00595.1.g00160.1.sm.mk, Zpz_sc00595.1.g00270.1.sm.mkhc, Zpz_sc00595.1.g00290.1.sm.mk, Zpz_sc00595.1.g00310.1.am.mk, Zpz_sc00595.1.g00320.1.am.mk,
Zpz_sc00595.1.g00330.1.sm.mk, Zpz_sc00596.1.g00060.1.am.mk, Zpz_sc00596.1.g00070.1.am.mk, Zpz_sc00596.1.g00150.1.sm.mkhc, Zpz_sc00596.1.g00180.1.sm.mkhc, Zpz_sc00596.1.g00190.1.am.mk, Zpz_sc00596.1.g00280.1.sm.mk, Zpz_sc00596.1.g00300.1.am.mk, Zpz_sc00596.1.g00340.1.am.mkhc, Zpz_sc00597.1.g00040.1.sm.mk, Zpz_sc00598.1.g00060.1.sm.mkhc, Zpz_sc00598.1.g00110.1.sm.mk, Zpz_sc00598.1.g00120.1.sm.mk, Zpz_sc00598.1.g00130.1.sm.mkhc, Zpz_sc00598.1.g00160.1.am.mk, Zpz_sc00598.1.g00250.1.sm.mkhc, Zpz_sc00598.1.g00260.1.sm.mk, Zpz_sc00599.1.g00080.1.am.mk, Zpz_sc00602.1.g00020.1.sm.mkhc, Zpz_sc00603.1.g00020.1.sm.mk, Zpz_sc00603.1.g00060.1.sm.mk, Zpz_sc00603.1.g00080.1.sm.mkhc, Zpz_sc00603.1.g00110.1.am.mk, Zpz_sc00603.1.g00130.1.am.mk, Zpz_sc00604.1.g00010.1.sm.mk,
Zpz_sc00604.1.g00040.1.sm.mk, Zpz_sc00604.1.g00180.1.am.mk, Zpz_sc00605.1.g00020.1.sm.mkhc, Zpz_sc00605.1.g00080.1.am.mk, Zpz_sc00605.1.g00100.1.am.mkhc, Zpz_sc00605.1.g00140.1.sm.mk, Zpz_sc00605.1.g00150.1.am.mk, Zpz_sc00606.1.g00030.1.am.mk, Zpz_sc00606.1.g00040.1.sm.mk, Zpz_sc00606.1.g00080.1.am.mk, Zpz_sc00606.1.g00140.1.sm.mkhc, Zpz_sc00606.1.g00230.1.sm.mkhc, Zpz_sc00606.1.g00240.1.am.mk, Zpz_sc00606.1.g00280.1.sm.mkhc, Zpz_sc00606.1.g00290.1.sm.mkhc, Zpz_sc00606.1.g00350.1.am.mk, Zpz_sc00607.1.g00070.1.sm.mk, Zpz_sc00607.1.g00080.1.sm.mk, Zpz_sc00607.1.g00090.1.sm.mkhc, Zpz_sc00607.1.g00100.1.am.mk, Zpz_sc00607.1.g00120.1.sm.mkhc, Zpz_sc00607.1.g00170.1.am.mk, Zpz_sc00607.1.g00220.1.am.mk, Zpz_sc00607.1.g00270.1.am.mkhc, Zpz_sc00607.1.g00290.1.sm.mkhc,
Zpz_sc00607.1.g00330.1.es.mkhc, Zpz_sc00608.1.g00020.1.sm.mkhc, Zpz_sc00608.1.g00080.1.sm.mkhc, Zpz_sc00608.1.g00140.1.am.mk, Zpz_sc00608.1.g00150.1.sm.mk, Zpz_sc00608.1.g00170.1.am.mk, Zpz_sc00608.1.g00190.1.am.mk, Zpz_sc00609.1.g00050.1.sm.mkhc, Zpz_sc00609.1.g00060.1.am.mk, Zpz_sc00609.1.g00130.1.sm.mk, Zpz_sc00609.1.g00150.1.am.mk, Zpz_sc00609.1.g00260.1.sm.mkhc, Zpz_sc00609.1.g00290.1.am.mk, Zpz_sc00610.1.g00120.1.sm.mk, Zpz_sc00610.1.g00210.1.sm.mk, Zpz_sc00611.1.g00040.1.am.mk, Zpz_sc00611.1.g00120.1.am.mk, Zpz_sc00613.1.g00060.1.am.mk, Zpz_sc00614.1.g00050.1.am.mk, Zpz_sc00614.1.g00070.1.am.mk, Zpz_sc00614.1.g00250.1.am.mk, Zpz_sc00614.1.g00300.1.sm.mk, Zpz_sc00615.1.g00030.1.sm.mkhc, Zpz_sc00615.1.g00130.1.am.mk, Zpz_sc00615.1.g00150.1.am.mkhc,
Zpz_sc00615.1.g00200.1.sm.mk, Zpz_sc00615.1.g00250.1.am.mk, Zpz_sc00616.1.g00060.1.sm.mk, Zpz_sc00619.1.g00030.1.sm.mkhc, Zpz_sc00619.1.g00080.1.am.mk, Zpz_sc00619.1.g00130.1.am.mk, Zpz_sc00619.1.g00150.1.sm.mkhc, Zpz_sc00620.1.g00020.1.am.mk, Zpz_sc00620.1.g00030.1.am.mk, Zpz_sc00620.1.g00070.1.am.mk, Zpz_sc00620.1.g00100.1.sm.mk, Zpz_sc00620.1.g00130.1.am.mkhc, Zpz_sc00620.1.g00140.1.sm.mk, Zpz_sc00620.1.g00150.1.sm.mk, Zpz_sc00621.1.g00070.1.sm.mkhc, Zpz_sc00621.1.g00180.1.sm.mkhc, Zpz_sc00621.1.g00210.1.am.mk, Zpz_sc00621.1.g00300.1.sm.mkhc, Zpz_sc00622.1.g00090.1.am.mk, Zpz_sc00622.1.g00120.1.sm.mk, Zpz_sc00622.1.g00140.1.sm.mk, Zpz_sc00622.1.g00150.1.sm.mkhc, Zpz_sc00622.1.g00160.1.sm.mkhc, Zpz_sc00622.1.g00260.1.am.mk, Zpz_sc00623.1.g00120.1.es.mkhc,
Zpz_sc00623.1.g00150.1.am.mk, Zpz_sc00623.1.g00210.1.sm.mk, Zpz_sc00624.1.g00120.1.sm.mk, Zpz_sc00625.1.g00050.1.sm.mk, Zpz_sc00626.1.g00150.1.am.mk, Zpz_sc00627.1.g00020.1.am.mk, Zpz_sc00627.1.g00030.1.am.mk, Zpz_sc00627.1.g00190.1.am.mk, Zpz_sc00627.1.g00260.1.sm.mkhc, Zpz_sc00627.1.g00310.1.am.mk, Zpz_sc00627.1.g00340.1.sm.mkhc, Zpz_sc00627.1.g00410.1.sm.mkhc, Zpz_sc00628.1.g00070.1.am.mk, Zpz_sc00628.1.g00080.1.am.mk, Zpz_sc00628.1.g00120.1.sm.mk, Zpz_sc00628.1.g00130.1.sm.mkhc, Zpz_sc00628.1.g00140.1.sm.mk, Zpz_sc00628.1.g00160.1.sm.mk, Zpz_sc00628.1.g00240.1.sm.mkhc, Zpz_sc00628.1.g00250.1.sm.mkhc, Zpz_sc00628.1.g00390.1.am.mk, Zpz_sc00628.1.g00400.1.am.mk, Zpz_sc00629.1.g00050.1.am.mk, Zpz_sc00629.1.g00100.1.am.mk, Zpz_sc00629.1.g00130.1.sm.mkhc,
Zpz_sc00629.1.g00140.1.sm.mkhc, Zpz_sc00629.1.g00270.1.am.mk, Zpz_sc00630.1.g00080.1.sm.mkhc, Zpz_sc00630.1.g00090.1.am.mkhc, Zpz_sc00631.1.g00210.1.sm.mkhc, Zpz_sc00631.1.g00250.1.sm.mkhc, Zpz_sc00631.1.g00260.1.sm.mkhc, Zpz_sc00631.1.g00270.1.es.mkhc, Zpz_sc00631.1.g00300.1.sm.mkhc, Zpz_sc00632.1.g00020.1.sm.mkhc, Zpz_sc00632.1.g00040.1.sm.mk, Zpz_sc00632.1.g00070.1.am.mk, Zpz_sc00632.1.g00160.1.am.mk, Zpz_sc00632.1.g00170.1.am.mk, Zpz_sc00632.1.g00180.1.am.mk, Zpz_sc00632.1.g00190.1.sm.mk, Zpz_sc00632.1.g00220.1.am.mk, Zpz_sc00632.1.g00240.1.am.mk, Zpz_sc00632.1.g00250.1.am.mk, Zpz_sc00632.1.g00310.1.sm.mk, Zpz_sc00632.1.g00320.1.sm.mk, Zpz_sc00633.1.g00020.1.sm.mk, Zpz_sc00633.1.g00030.1.sm.mk, Zpz_sc00633.1.g00040.1.sm.mk, Zpz_sc00633.1.g00100.1.am.mk,
Zpz_sc00633.1.g00200.1.am.mk, Zpz_sc00633.1.g00230.1.sm.mk, Zpz_sc00633.1.g00290.1.sm.mk, Zpz_sc00633.1.g00300.1.sm.mkhc, Zpz_sc00633.1.g00380.1.sm.mkhc, Zpz_sc00634.1.g00040.1.sm.mk, Zpz_sc00634.1.g00060.1.am.mk, Zpz_sc00634.1.g00160.1.sm.mk, Zpz_sc00635.1.g00050.1.am.mk, Zpz_sc00635.1.g00060.1.am.mk, Zpz_sc00635.1.g00080.1.sm.mk, Zpz_sc00635.1.g00120.1.sm.mk, Zpz_sc00635.1.g00220.1.am.mkhc, Zpz_sc00635.1.g00230.1.sm.mk, Zpz_sc00635.1.g00260.1.am.mk, Zpz_sc00635.1.g00280.1.sm.mk, Zpz_sc00636.1.g00010.1.sm.mkhc, Zpz_sc00636.1.g00060.1.am.mk, Zpz_sc00636.1.g00070.1.sm.mk, Zpz_sc00636.1.g00090.1.sm.mk, Zpz_sc00636.1.g00160.1.sm.mkhc, Zpz_sc00636.1.g00230.1.am.mkhc, Zpz_sc00636.1.g00240.1.sm.mkhc, Zpz_sc00636.1.g00250.1.sm.mkhc, Zpz_sc00636.1.g00330.1.am.mk,
Zpz_sc00637.1.g00030.1.am.mk, Zpz_sc00637.1.g00080.1.am.mk, Zpz_sc00638.1.g00050.1.sm.mk, Zpz_sc00638.1.g00120.1.sm.mkhc, Zpz_sc00638.1.g00130.1.am.mk, Zpz_sc00641.1.g00090.1.sm.mk, Zpz_sc00641.1.g00140.1.sm.mkhc, Zpz_sc00643.1.g00050.1.am.mk, Zpz_sc00643.1.g00070.1.am.mkhc, Zpz_sc00644.1.g00110.1.sm.mkhc, Zpz_sc00644.1.g00130.1.am.mkhc, Zpz_sc00644.1.g00140.1.sm.mk, Zpz_sc00644.1.g00150.1.sm.mk, Zpz_sc00644.1.g00190.1.sm.mk, Zpz_sc00644.1.g00200.1.am.mkhc, Zpz_sc00644.1.g00240.1.sm.mkhc, Zpz_sc00644.1.g00270.1.am.mk, Zpz_sc00644.1.g00310.1.sm.mk, Zpz_sc00644.1.g00340.1.am.mkhc, Zpz_sc00645.1.g00020.1.am.mk, Zpz_sc00645.1.g00090.1.am.mk, Zpz_sc00645.1.g00130.1.am.mk, Zpz_sc00645.1.g00170.1.am.mk, Zpz_sc00645.1.g00180.1.sm.mk, Zpz_sc00645.1.g00280.1.sm.mk,
Zpz_sc00645.1.g00290.1.sm.mk, Zpz_sc00645.1.g00320.1.am.mk, Zpz_sc00645.1.g00330.1.sm.mk, Zpz_sc00646.1.g00200.1.sm.mkhc, Zpz_sc00646.1.g00280.1.sm.mk, Zpz_sc00646.1.g00290.1.sm.mkhc, Zpz_sc00647.1.g00010.1.sm.mkhc, Zpz_sc00647.1.g00030.1.sm.mk, Zpz_sc00647.1.g00040.1.sm.mk, Zpz_sc00647.1.g00090.1.am.mk, Zpz_sc00647.1.g00150.1.am.mk, Zpz_sc00648.1.g00060.1.am.mk, Zpz_sc00648.1.g00120.1.am.mk, Zpz_sc00649.1.g00070.1.sm.mkhc, Zpz_sc00649.1.g00130.1.sm.mkhc, Zpz_sc00650.1.g00080.1.am.mk, Zpz_sc00650.1.g00100.1.sm.mk, Zpz_sc00650.1.g00110.1.sm.mkhc, Zpz_sc00650.1.g00160.1.am.mk, Zpz_sc00650.1.g00170.1.sm.mkhc, Zpz_sc00650.1.g00230.1.sm.mkhc, Zpz_sc00650.1.g00260.1.sm.mkhc, Zpz_sc00650.1.g00270.1.sm.mk, Zpz_sc00650.1.g00300.1.sm.mk, Zpz_sc00650.1.g00310.1.am.mk,
Zpz_sc00651.1.g00040.1.am.mk, Zpz_sc00652.1.g00030.1.am.mk, Zpz_sc00652.1.g00190.1.am.mk, Zpz_sc00652.1.g00230.1.sm.mkhc, Zpz_sc00652.1.g00300.1.am.mk, Zpz_sc00652.1.g00310.1.sm.mkhc, Zpz_sc00652.1.g00320.1.am.mkhc, Zpz_sc00653.1.g00010.1.am.mk, Zpz_sc00653.1.g00070.1.sm.mkhc, Zpz_sc00653.1.g00110.1.am.mk, Zpz_sc00653.1.g00200.1.am.mk, Zpz_sc00654.1.g00010.1.am.mk, Zpz_sc00654.1.g00060.1.sm.mkhc, Zpz_sc00655.1.g00050.1.am.mk, Zpz_sc00655.1.g00060.1.sm.mk, Zpz_sc00655.1.g00070.1.am.mk, Zpz_sc00655.1.g00080.1.sm.mk, Zpz_sc00655.1.g00090.1.am.mk, Zpz_sc00655.1.g00200.1.sm.mk, Zpz_sc00655.1.g00260.1.am.mk, Zpz_sc00656.1.g00040.1.sm.mk, Zpz_sc00656.1.g00050.1.sm.mk, Zpz_sc00657.1.g00030.1.sm.mk, Zpz_sc00657.1.g00050.1.sm.mk, Zpz_sc00657.1.g00090.1.am.mk,
Zpz_sc00657.1.g00120.1.sm.mkhc, Zpz_sc00657.1.g00150.1.sm.mk, Zpz_sc00657.1.g00170.1.am.mk, Zpz_sc00657.1.g00210.1.sm.mkhc, Zpz_sc00657.1.g00220.1.am.mkhc, Zpz_sc00657.1.g00370.1.sm.mkhc, Zpz_sc00657.1.g00390.1.am.mk, Zpz_sc00658.1.g00230.1.sm.mkhc, Zpz_sc00659.1.g00030.1.sm.mkhc, Zpz_sc00659.1.g00130.1.sm.mk, Zpz_sc00659.1.g00220.1.sm.mk, Zpz_sc00659.1.g00280.1.sm.mkhc, Zpz_sc00659.1.g00290.1.am.mk, Zpz_sc00659.1.g00310.1.am.mk, Zpz_sc00660.1.g00040.1.am.mk, Zpz_sc00660.1.g00050.1.sm.mk, Zpz_sc00660.1.g00080.1.am.mk, Zpz_sc00660.1.g00140.1.sm.mk, Zpz_sc00660.1.g00290.1.sm.mkhc, Zpz_sc00660.1.g00300.1.sm.mk, Zpz_sc00661.1.g00030.1.sm.mkhc, Zpz_sc00661.1.g00050.1.sm.mk, Zpz_sc00661.1.g00210.1.sm.mk, Zpz_sc00661.1.g00220.1.sm.mk, Zpz_sc00661.1.g00290.1.am.mk,
Zpz_sc00661.1.g00310.1.am.mk, Zpz_sc00661.1.g00320.1.sm.mk, Zpz_sc00661.1.g00360.1.sm.mkhc, Zpz_sc00661.1.g00390.1.sm.mkhc, Zpz_sc00663.1.g00160.1.sm.mk, Zpz_sc00663.1.g00170.1.am.mk, Zpz_sc00663.1.g00230.1.sm.mk, Zpz_sc00664.1.g00030.1.am.mk, Zpz_sc00664.1.g00040.1.am.mk, Zpz_sc00664.1.g00100.1.sm.mkhc, Zpz_sc00664.1.g00110.1.sm.mkhc, Zpz_sc00665.1.g00060.1.am.mk, Zpz_sc00665.1.g00080.1.am.mkhc, Zpz_sc00665.1.g00110.1.am.mk, Zpz_sc00665.1.g00120.1.am.mk, Zpz_sc00665.1.g00190.1.sm.mk, Zpz_sc00665.1.g00210.1.am.mk, Zpz_sc00665.1.g00290.1.sm.mkhc, Zpz_sc00666.1.g00130.1.am.mkhc, Zpz_sc00666.1.g00140.1.am.mk, Zpz_sc00666.1.g00170.1.am.mk, Zpz_sc00667.1.g00040.1.sm.mk, Zpz_sc00667.1.g00070.1.am.mk, Zpz_sc00667.1.g00080.1.am.mk, Zpz_sc00667.1.g00180.1.am.mk

Regulon: Zpz_sc03228.1.g00010.1.am.mk targets
